# Inositol phosphate metabolism - Thalassovita mediterranea
KEGG pathway tmd00562
Organism: Thalassovita mediterranea (Prokaryotes > Bacteria > Alphaproteobacteria > Thalassovita)
Projected from a reference pathway through KEGG orthologs, so not all of it need apply to this organism.
Class: Metabolism > Carbohydrate metabolism

[Reactions]
- 1D-myo-Inositol 3-phosphate => myo-Inositol. 1D-myo-Inositol 3-phosphate + H2O <=> myo-Inositol + Orthophosphate (R01187, EC 3.1.3.25). Catalysed by myo-inositol-1(or 4)-monophosphatase: KUV46_05365, KUV46_14125.
- Inositol 1-phosphate => myo-Inositol. Inositol 1-phosphate + H2O <=> myo-Inositol + Orthophosphate (R01185, EC 3.1.3.25). Catalysed by myo-inositol-1(or 4)-monophosphatase: KUV46_05365, KUV46_14125.
- 3-Oxopropanoate => Acetyl-CoA. 3-Oxopropanoate + CoA + NAD+ <=> Acetyl-CoA + CO2 + NADH + H+ (R00705, EC 1.2.1.18, 1.2.1.27). Catalysed by malonate-semialdehyde dehydrogenase (acetylating) / methylmalonate-semialdehyde dehydrogenase: KUV46_10235.
- 3-Oxopropanoate => Acetyl-CoA. 3-Oxopropanoate + CoA + NADP+ <=> Acetyl-CoA + CO2 + NADPH + H+ (R00706, EC 1.2.1.18). Catalysed by malonate-semialdehyde dehydrogenase (acetylating) / methylmalonate-semialdehyde dehydrogenase: KUV46_10235.
- Glycerone phosphate => D-Glyceraldehyde 3-phosphate. D-Glyceraldehyde 3-phosphate <=> Glycerone phosphate (R01015, EC 5.3.1.1). Catalysed by triosephosphate isomerase (TIM): tpiA (KUV46_13485).
- myo-Inositol 4-phosphate => myo-Inositol. myo-Inositol 4-phosphate + H2O <=> myo-Inositol + Orthophosphate (R01186, EC 3.1.3.25). Catalysed by myo-inositol-1(or 4)-monophosphatase: KUV46_05365, KUV46_14125.
